# Lysine degradation - Vitreoscilla stercoraria
KEGG pathway vst00310
Organism: Vitreoscilla stercoraria (Prokaryotes > Bacteria > Betaproteobacteria > Vitreoscilla)
Projected from a reference pathway through KEGG orthologs, so not all of it need apply to this organism.
Class: Metabolism > Amino acid metabolism

Lysine degradation, bacteria, L-lysine => D-lysine => succinate (module M00960, partly present):
1) L-Lysine <=> D-Lysine (R00460, EC 5.1.1.10). Catalysed by amino-acid racemase: LVJ81_00065.
2) D-Lysine <=> 6-Amino-2-oxohexanoate (R13034). Catalysed by D-lysine oxidase: LVJ81_03615.
3) 6-Amino-2-oxohexanoate => Delta1-Piperideine-2-carboxylate. 6-Amino-2-oxohexanoate <=> Delta1-Piperideine-2-carboxylate + H2O (R04175). Non-enzymatic.
4) Delta1-Piperideine-2-carboxylate => L-Pipecolate. L-Pipecolate + NADP+ <=> Delta1-Piperideine-2-carboxylate + NADPH + H+ (R02203, EC 1.5.1.21). Catalysed by delta1-piperideine-2-carboxylate reductase: LVJ81_00970.
5) L-Pipecolate => (S)-2,3,4,5-Tetrahydropyridine-2-carboxylate. (S)-2,3,4,5-Tetrahydropyridine-2-carboxylate <=> L-Pipecolate (R08414). Catalysed by L-pipecolate oxidase: LVJ81_00965.
6) (S)-2,3,4,5-Tetrahydropyridine-2-carboxylate => L-2-Aminoadipate 6-semialdehyde. Reaction R02317. No gene is listed for this step.
7) L-2-Aminoadipate 6-semialdehyde <=> L-2-Aminoadipate (R13037). Catalysed by L-aminoadipate-semialdehyde dehydrogenase: LVJ81_00980.
8) L-2-Aminoadipate <=> 2-Oxoadipate. L-2-Aminoadipate + 2-Oxoglutarate <=> 2-Oxoadipate + L-Glutamate (R01939, EC 2.6.1.39). Catalysed by 2-aminoadipate transaminase: LVJ81_00985.
9) 2-Oxoadipate => (R)-2-Hydroxyglutarate. 2-Oxoadipate + Oxygen <=> (R)-2-Hydroxyglutarate + CO2 (R13011, EC 1.13.11.93). Catalysed by 2-oxoadipate dioxygenase/decarboxylase: LVJ81_00995.
10) (R)-2-Hydroxyglutarate <=> 2-Oxoglutarate (R13036, EC 1.1.-.-). Catalysed by (R)-2-hydroxyglutarate dehydrogenase: LVJ81_00990.
11) 2-Oxoglutarate => Succinate. Reaction R12216. No gene is listed for this step.

Further reactions:
5-Oxopentanoate <=> Glutarate. 5-Oxopentanoate + NAD+ + H2O <=> Glutarate + NADH + H+ (R02401, EC 1.2.1.20). Catalysed by succinate-semialdehyde dehydrogenase / glutarate-semialdehyde dehydrogenase: LVJ81_10840.
Glutaryl-CoA => Crotonoyl-CoA. Glutaryl-CoA + Electron-transferring flavoprotein <=> Crotonoyl-CoA + Reduced electron-transferring flavoprotein + CO2 (R02488, EC 1.3.8.6). Catalysed by glutaryl-CoA dehydrogenase: LVJ81_04270.
Acetoacetyl-CoA => Acetyl-CoA. 2 Acetyl-CoA <=> CoA + Acetoacetyl-CoA (R00238, EC 2.3.1.9). Catalysed by acetyl-CoA C-acetyltransferase: LVJ81_07255.
[Dihydrolipoyllysine-residue succinyltransferase] S-glutaryldihydrolipoyllysine => Glutaryl-CoA. Glutaryl-CoA + Enzyme N6-(dihydrolipoyl)lysine <=> CoA + [Dihydrolipoyllysine-residue succinyltransferase] S-glutaryldihydrolipoyllysine (R02571, EC 2.3.1.61). Catalysed by 2-oxoglutarate dehydrogenase E2 component (dihydrolipoamide succinyltransferase): odhB (LVJ81_01325).
Enzyme N6-(dihydrolipoyl)lysine => Enzyme N6-(lipoyl)lysine. Enzyme N6-(dihydrolipoyl)lysine + NAD+ <=> Enzyme N6-(lipoyl)lysine + NADH + H+ (R07618, EC 1.8.1.4). Catalysed by dihydrolipoyl dehydrogenase: LVJ81_01170, lpdA (LVJ81_01335), lpdA (LVJ81_04400).
4-Trimethylammoniobutanal => 4-Trimethylammoniobutanoate. 4-Trimethylammoniobutanal + NAD+ + H2O <=> 4-Trimethylammoniobutanoate + NADH + H+ (R03283, EC 1.2.1.3). Catalysed by aldehyde dehydrogenase (NAD+): LVJ81_10540.
